Tetrahydrofolate biosynthesis in Iodidimonas gelatinilytica

Class: Cofactor biosynthesis. Proteins placed by automatic annotation (unreviewed entries).

Sub-pathway: 2-amino-4-hydroxy-6-hydroxymethyl-7,8-dihydropteridine diphosphate from 7,8-dihydroneopterin triphosphate
Step 3 of 4: dihydroneopterin aldolase (EC 4.1.2.25). Genes: JCM17845_05150 (A0A5A7MVF0)
  7,8-dihydroneopterin = 6-hydroxymethyl-7,8-dihydropterin + glycolaldehyde [RHEA:10540]

Sub-pathway: 7,8-dihydrofolate from 2-amino-4-hydroxy-6-hydroxymethyl-7,8-dihydropteridine diphosphate and 4-aminobenzoate
Step 2 of 2: tetrahydrofolate synthase (EC 6.3.2.17). Genes: folC (JCM17845_23570, A0A5A7N214)
  (6S)-5,6,7,8-tetrahydrofolyl-(gamma-L-Glu)(n) + L-glutamate + ATP = (6S)-5,6,7,8-tetrahydrofolyl-(gamma-L-Glu)(n+1) + ADP + phosphate + H(+) [RHEA:10580]

Sub-pathway: 5,6,7,8-tetrahydrofolate from 7,8-dihydrofolate
Step 1 of 1: dihydrofolate reductase (EC 1.5.1.3). Genes: folA (JCM17845_24330, A0A5A7MSH1)
  (6S)-5,6,7,8-tetrahydrofolate + NADP(+) = 7,8-dihydrofolate + NADPH + H(+) [RHEA:15009]

Not placed at a step:
Other members. Genes: JCM17845_07580 (A0A5A7MXH6)
